# Mannose type O-glycan biosynthesis - Camelus dromedarius (Arabian camel)
KEGG pathway cdk00515
Organism: Camelus dromedarius (Arabian camel) (Eukaryotes > Animals > Mammals > Artiodactyla)
Projected from a reference pathway through KEGG orthologs, so not all of it need apply to this organism.
Class: Metabolism > Glycan biosynthesis and metabolism

[O-glycan biosynthesis, mannose type (core M3) (module M00872, partly present)]
Step 1: Dolichyl phosphate D-mannose + [Protein]-L-serine => (Man)1 (Ser/Thr)1. Dolichyl phosphate D-mannose + [Protein]-L-serine <=> Dolichyl phosphate + G13027 (R07620, EC 2.4.1.109). Catalysed by dolichyl-phosphate-mannose-protein mannosyltransferase: POMT1 (105085167), POMT2 (105086065).
Step 2: (Man)1 (Ser/Thr)1 => (GlcNAc)1 (Man)1 (Ser/Thr)1. UDP-N-acetyl-D-glucosamine + G13027 <=> UDP + G13087 (R11407, EC 2.4.1.312). Catalysed by protein O-mannose beta-1,4-N-acetylglucosaminyltransferase: POMGNT2 (105084600).
Step 3: (GlcNAc)1 (Man)1 (Ser/Thr)1 => O-mannose core M3. G13087 + UDP-N-acetyl-D-galactosamine <=> O-mannose core M3 + UDP (R12292, EC 2.4.1.313). Catalysed by beta-1,3-N-acetylgalactosaminyltransferase 2: 116147114.
Step 4: O-mannose core M3 => Phospho-core M3. Reaction R12293. No gene is listed for this step.
Step 5: New starting compound: CTP + D-Ribitol 5-phosphate => CDP-ribitol. CTP + D-Ribitol 5-phosphate <=> Diphosphate + CDP-ribitol (R02921, EC 2.7.7.40). Catalysed by D-ribitol-5-phosphate cytidylyltransferase: CRPPA (105092905).
Step 6: CDP-ribitol + Phospho-core M3 => (GalNAc)1 (GlcNAc)1 (Man)1 (Rib-ol)1 (P)2 (Ser/Thr)1. Phospho-core M3 + CDP-ribitol <=> G13093 + CMP (R12294, EC 2.7.8.-). Catalysed by fukutin: FKTN (105087916).
Step 7: (GalNAc)1 (GlcNAc)1 (Man)1 (Rib-ol)1 (P)2 (Ser/Thr)1 => (GalNAc)1 (GlcNAc)1 (Man)1 (Rib-ol)2 (P)3 (Ser/Thr)1. G13093 + CDP-ribitol <=> G13094 + CMP (R12295, EC 2.7.8.-). Catalysed by fukutin-related protein: FKRP (105104044).
Step 8: (GalNAc)1 (GlcNAc)1 (Man)1 (Rib-ol)2 (P)3 (Ser/Thr)1 => (GalNAc)1 (GlcNAc)1 (Man)1 (Rib-ol)2 (Xyl)1 (P)3 (Ser/Thr)1. UDP-D-xylose + G13094 <=> UDP + G13095 (R12244, EC 2.4.2.61). Catalysed by alpha-dystroglycan beta1,4-xylosyltransferase: RXYLT1 (105089266).
Step 9: (GalNAc)1 (GlcNAc)1 (Man)1 (Rib-ol)2 (Xyl)1 (P)3 (Ser/Thr)1 => (GalNAc)1 (GlcA)1 (GlcNAc)1 (Man)1 (Rib-ol)2 (Xyl)1 (P)3 (Ser/Thr)1. G13095 + UDP-D-glucuronate <=> G13096 + UDP (R12296, EC 2.4.1.-). Catalysed by beta-1,4-glucuronyltransferase 1: B4GAT1 (105104463).
Step 10: (GalNAc)1 (GlcA)1 (GlcNAc)1 (Man)1 (Rib-ol)2 (Xyl)1 (P)3 (Ser/Thr)1 => (GalNAc)1 (GlcA)1 (GlcNAc)1 (Man)1 (Rib-ol)2 (Xyl)2 (P)3 (Ser/Thr)1. G13096 + UDP-D-xylose <=> G13097 + UDP (R12297, EC 2.4.2.-). Catalysed by glycosyltransferase-like protein LARGE: LARGE1 (105097158), LARGE2 (105106854).
Step 11: (GalNAc)1 (GlcA)1 (GlcNAc)1 (Man)1 (Rib-ol)2 (Xyl)2 (P)3 (Ser/Thr)1 => (GalNAc)1 (GlcA)2 (GlcNAc)1 (Man)1 (Rib-ol)2 (Xyl)2 (P)3 (Ser/Thr)1. G13097 + UDP-D-glucuronate <=> G13098 + UDP (R12298, EC 2.4.1.-). Catalysed by glycosyltransferase-like protein LARGE: LARGE1, LARGE2.

[Further reactions]
* (Man)1 (Ser/Thr)1 => (GlcNAc)1 (Man)1 (Ser/Thr)1. UDP-N-acetyl-D-glucosamine + G13027 <=> UDP + G13026 (R07619, EC 2.4.1.-). Catalysed by beta-1,2-N-acetylglucosaminyltransferase: POMGNT1 (105092917).
* (GlcNAc)1 (Man)1 (Ser/Thr)1 => (GlcNAc)2 (Man)1 (Ser/Thr)1. UDP-N-acetyl-D-glucosamine + G13026 <=> UDP + G13028 (R07621, EC 2.4.1.-). Catalysed by mannosyl alpha-1,6-glycoprotein beta-1,6-N-acetyl-glucosaminyltransferase, isozyme B: MGAT5B (105092171).

[Other genes on the map]
* B3GAT1 (105104231): galactosylgalactosylxylosylprotein 3-beta-glucuronosyltransferase 1 isoform X2 [K00735; EC 2.4.1.135]
* ST3GAL3 (105090902): CMP-N-acetylneuraminate-beta-1,4-galactoside alpha-2,3-sialyltransferase isoform X1 [K00781; EC 2.4.3.6]
* FUT9 (105092259): alpha-(1,3)-fucosyltransferase 9 [K03663; EC 2.4.1.152]
* FUT4 (105096555): galactoside alpha-1,3-fucosyltransferase 4 [K07632; EC 2.4.1.-]
* B4GALT1 (105085573): beta-1,4-galactosyltransferase 1 [K07966; EC 2.4.1.22, 2.4.1.90, 2.4.1.38, 2.4.1.-]
* B4GALT2 (105090897): beta-1,4-galactosyltransferase 2 [K07967; EC 2.4.1.22, 2.4.1.90, 2.4.1.38, 2.4.1.-]
* B4GALT3 (105100111): beta-1,4-galactosyltransferase 3 [K07968; EC 2.4.1.90, 2.4.1.38, 2.4.1.-]
* CHST10 (105099120): carbohydrate 3-sulfotransferase 10 [K09674; EC 2.8.2.-]
* B3GAT2 (105085061): galactosylgalactosylxylosylprotein 3-beta-glucuronosyltransferase 2 [K10157; EC 2.4.1.135]
